Organism: Bartonella kosoyi. Proteins placed by automatic annotation (unreviewed entries).

Sub-pathway: UDP from UMP (UMPK route)
Step 1 of 1: UMP kinase (EC 2.7.4.22). Genes: pyrH (D1093_06045, A0A5B9CWV2)
  UMP + ATP = UDP + ADP [RHEA:24400]

Sub-pathway: CTP from UDP
Step 2 of 2: CTP synthase (glutamine hydrolyzing) (EC 6.3.4.2). Genes: pyrG (D1093_05765, A0A5B9CY94)
  UTP + L-glutamine + ATP + H2O = CTP + L-glutamate + ADP + phosphate + 2 H(+) [RHEA:26426]
  UTP + NH4(+) + ATP = CTP + ADP + phosphate + 2 H(+) [RHEA:16597]
  L-glutamine + H2O = L-glutamate + NH4(+) [RHEA:15889]

Pathway: CTP biosynthesis via de novo pathway (pyrimidine metabolism) in Bartonella kosoyi.
